MapMan bin: Protein homeostasis > ubiquitin-proteasome system > ubiquitin-fold protein deconjugation > RUB deconjugation > COP9 signalosome complex > component CSN4
Species: Brachypodium distachyon
Database: MapMan bin assignment (PLAZA 5.0)
Identifier: 19.2.3.3.1.4
Parent bin: Protein homeostasis > ubiquitin-proteasome system > ubiquitin-fold protein deconjugation > RUB deconjugation > COP9 signalosome complex

Genes assigned to this bin (1):
- LOC100834438 (COP9 signalosome complex subunit 4)
